Solute transport > carrier-mediated transport > CPA superfamily > CPA-2 family > proton:potassium cation antiporter (KEA)
Spirodela polyrhiza, MapMan bin assignment (PLAZA 5.0)

Identifier: 24.2.8.2.2
Parent bin: Solute transport > carrier-mediated transport > CPA superfamily > CPA-2 family

Genes assigned to this bin (4):
- Spipo2G0126600
- Spipo21G0031300
- Spipo11G0052800
- Spipo16G0005400
